LPS core biosynthesis in Pontibacter chinhatensis

Class: Bacterial outer membrane biogenesis. Proteins placed by automatic annotation (unreviewed entries).

Member: lipid IVA 3-deoxy-D-manno-octulosonic acid transferase (EC 2.4.99.12). Genes: SAMN05421739_1154 (A0A1I2ZJZ8)
  lipid IVA (E. coli) + CMP-3-deoxy-beta-D-manno-octulosonate = alpha-Kdo-(2->6)-lipid IVA (E. coli) + CMP + H(+) [RHEA:28066]
